Organism: Pneumocystis carinii B80. Proteins placed by automatic annotation (unreviewed entries).

Sub-pathway: CDP-diacylglycerol from sn-glycerol 3-phosphate
Step 3 of 3: phosphatidate cytidylyltransferase (EC 2.7.7.41). Genes: T552_00011 (A0A0W4ZSL8)
  a 1,2-diacyl-sn-glycero-3-phosphate + CTP + H(+) = a CDP-1,2-diacyl-sn-glycerol + diphosphate [RHEA:16229]

Not placed at a step:
Other members. Genes: T552_01582 (A0A0W4ZKR4)

Pathway: CDP-diacylglycerol biosynthesis (phospholipid metabolism) in Pneumocystis carinii B80.
